Organism: Salisediminibacterium halotolerans. Proteins placed by automatic annotation (unreviewed entries).

Sub-pathway: 5-aminolevulinate from L-glutamyl-tRNA(Glu)
Step 1 of 2: glutamyl-tRNA reductase (EC 1.2.1.70). Genes: hemA (SAMN05444126_11263, A0A1H9U3U8)
  (S)-4-amino-5-oxopentanoate + tRNA(Glu) + NADP(+) = L-glutamyl-tRNA(Glu) + NADPH + H(+) [RHEA:12344]
Step 2 of 2: glutamate-1-semialdehyde 2,1-aminomutase (EC 5.4.3.8). Genes: hemL (SAMN05444126_11268, A0A1H9U4D2), hemL (SAMN05444126_1532, A0A1H9WWB3)
  (S)-4-amino-5-oxopentanoate = 5-aminolevulinate [RHEA:14265]

Sub-pathway: coproporphyrinogen-III from 5-aminolevulinate
Step 1 of 4: porphobilinogen synthase (EC 4.2.1.24). Genes: SAMN05444126_11267 (A0A1H9U3U0)
  2 5-aminolevulinate = porphobilinogen + 2 H2O + H(+) [RHEA:24064]
Step 3 of 4: uroporphyrinogen-III synthase (EC 4.2.1.75). Genes: SAMN05444126_11266 (A0A1H9U3S0)
  hydroxymethylbilane = uroporphyrinogen III + H2O [RHEA:18965]
Step 4 of 4: uroporphyrinogen decarboxylase (EC 4.1.1.37). Genes: hemE (SAMN05444126_1106, A0A1H9TFY7)
  uroporphyrinogen III + 4 H(+) = coproporphyrinogen III + 4 CO2 [RHEA:19865]

Pathway: protoporphyrin-IX biosynthesis (porphyrin-containing compound metabolism) in Salisediminibacterium halotolerans.
